Organism: Chondrus crispus
Source: MapMan bin assignment (Mercator4 X4, Ensembl Plants 39)

Nuclear-encoded organellar (1):
CHC_T00000161001

Plastid-encoded (PEP) complex (5):
CHC_T00004339001 rpoB rpoC2 rpoC1 rpoA

MapMan bin: RNA biosynthesis > organelle machineries > RNA polymerase activities
Identifier: 15.9.1
Parent bin: RNA biosynthesis > organelle machineries
Child terms with annotated genes: RNA biosynthesis > organelle machineries > RNA polymerase activities > nuclear-encoded organellar RNA polymerase (NEP) (1); RNA biosynthesis > organelle machineries > RNA polymerase activities > plastid-encoded RNA polymerase (PEP) complex (5)
